# RNA processing > organelle machinery > pre-mRNA splicing > mitochondrial RNA splicing > group-II intron splicing > RNA helicase (PMH)

Organism: Brachypodium distachyon
Source: MapMan bin assignment (PLAZA 5.0)

Genes assigned to this bin (2):
- LOC100830452 (DEAD-box ATP-dependent RNA helicase 53)
- LOC100832999 (DEAD-box ATP-dependent RNA helicase 9)

Identifier: 16.11.4.2.1.4
Parent bin: RNA processing > organelle machinery > pre-mRNA splicing > mitochondrial RNA splicing > group-II intron splicing
